# Biotin metabolism - Fusobacterium pseudoperiodonticum
KEGG pathway fpd00780
Organism: Fusobacterium pseudoperiodonticum (Prokaryotes > Bacteria > Fusobacteriota > Fusobacterium)
Projected from a reference pathway through KEGG orthologs, so not all of it need apply to this organism.
Class: Metabolism > Metabolism of cofactors and vitamins

Biotin (vitamin H or vitamin B7) is the essential cofactor of biotin-dependent carboxylases, such as pyruvate carboxylase and acetyl-CoA carboxylase. Mammals cannot synthesize biotin, while in bacteria, fungi, and plants it is synthesized from pimelate thioester through different pathways. In E. coli and many organisms, pimelate thioester is derived from malonyl-ACP. The pathway starts with the methylation to malonyl-ACP methyl ester, followed by the fatty acid chain elongation cycle to form pimeloyl-ACP methyl ester, which is then demethylated to form pimeloyl-ACP. Pimeloyl-ACP is converted to biotin through the final four steps in the biotin bicyclic ring assembly, which are conserved among biotin-producing organisms. In B. subtilis, biotin is derived from pimeloyl-ACP formed by oxidative cleavage of long-chain acyl-ACPs. Some bacteria synthesize biotin from pimeloyl-CoA derived from pimelate. Biotin is covalently attached to biotin-dependent carboxylase by biotin protein ligase, also known as holocarboxylase synthase in mammals, to form an active holocarboxylase. After degradation of the biotinylated carboxylase into biocytin, it is further degraded by biotinidase to release free biotin, which is recycled in holocarboxylase synthesis. Biotin is catabolized by beta-oxidation of the valeric acid side chain or oxidation of sulfur in the heterocyclic ring.

Biotin biosynthesis, pimeloyl-ACP/CoA => biotin (module M00123, complete in this genome):
1. Pimeloyl-[acyl-carrier protein] => 8-Amino-7-oxononanoate. Pimeloyl-[acyl-carrier protein] + L-Alanine <=> 8-Amino-7-oxononanoate + Acyl-carrier protein + CO2 (R10124, EC 2.3.1.47). Catalysed by 8-amino-7-oxononanoate synthase: CTM68_10475.
2. New starting compound: Pimeloyl-CoA => 8-Amino-7-oxononanoate. Pimeloyl-CoA + L-Alanine <=> 8-Amino-7-oxononanoate + CoA + CO2 (R03210, EC 2.3.1.47). Catalysed by 8-amino-7-oxononanoate synthase: CTM68_10475.
3. 8-Amino-7-oxononanoate => 7,8-Diaminononanoate. S-Adenosyl-L-methionine + 8-Amino-7-oxononanoate <=> S-Adenosyl-4-methylthio-2-oxobutanoate + 7,8-Diaminononanoate (R03231, EC 2.6.1.62). Catalysed by adenosylmethionine---8-amino-7-oxononanoate aminotransferase: bioA (CTM68_09575).
4. 7,8-Diaminononanoate => Dethiobiotin. ATP + 7,8-Diaminononanoate + CO2 <=> ADP + Orthophosphate + Dethiobiotin (R03182, EC 6.3.3.3). Catalysed by dethiobiotin synthetase: bioD (CTM68_09570).
5. Dethiobiotin => Biotin. Dethiobiotin + Sulfur donor + 2 S-Adenosyl-L-methionine + 2 e- + 2 H+ <=> Biotin + 2 L-Methionine + 2 5'-Deoxyadenosine (R01078, EC 2.8.1.6). Catalysed by biotin synthase: CTM68_09565.

Pimeloyl-ACP biosynthesis, BioC-BioH pathway, malonyl-ACP => pimeloyl-ACP (module M00572, partly present):
1. Malonyl-[acyl-carrier protein] => Malonyl-[acp] methyl ester. S-Adenosyl-L-methionine + Malonyl-[acyl-carrier protein] <=> S-Adenosyl-L-homocysteine + Malonyl-[acp] methyl ester (R09543, EC 2.1.1.197). Catalysed by malonyl-CoA O-methyltransferase: bioC (CTM68_10465).
2. Malonyl-[acp] methyl ester => 3-Ketoglutaryl-[acp] methyl ester. Malonyl-[acp] methyl ester + Malonyl-[acyl-carrier protein] <=> 3-Ketoglutaryl-[acp] methyl ester + CO2 + Acyl-carrier protein (R10115, EC 2.3.1.179). Catalysed by 3-oxoacyl-[acyl-carrier-protein] synthase II: fabF (CTM68_09250).
3. 3-Ketoglutaryl-[acp] methyl ester => 3-Hydroxyglutaryl-[acp] methyl ester. 3-Ketoglutaryl-[acp] methyl ester + NADPH + H+ <=> 3-Hydroxyglutaryl-[acp] methyl ester + NADP+ (R10116, EC 1.1.1.100). Catalysed by 3-oxoacyl-[acyl-carrier protein] reductase: fabG (CTM68_09200).
4. 3-Hydroxyglutaryl-[acp] methyl ester => Enoylglutaryl-[acp] methyl ester. 3-Hydroxyglutaryl-[acp] methyl ester <=> Enoylglutaryl-[acp] methyl ester + H2O (R10117, EC 4.2.1.59). Catalysed by 3-hydroxyacyl-[acyl-carrier-protein] dehydratase: fabZ (CTM68_01960).
5. Enoylglutaryl-[acp] methyl ester => Glutaryl-[acp] methyl ester. Reaction R10118. No gene is listed for this step.
6. Glutaryl-[acp] methyl ester => 3-Ketopimeloyl-[acp] methyl ester. Glutaryl-[acp] methyl ester + Malonyl-[acyl-carrier protein] <=> 3-Ketopimeloyl-[acp] methyl ester + CO2 + Acyl-carrier protein (R10119, EC 2.3.1.179). Catalysed by 3-oxoacyl-[acyl-carrier-protein] synthase II: fabF.
7. 3-Ketopimeloyl-[acp] methyl ester => 3-Hydroxypimeloyl-[acp] methyl ester. 3-Ketopimeloyl-[acp] methyl ester + NADPH + H+ <=> 3-Hydroxypimeloyl-[acp] methyl ester + NADP+ (R10120, EC 1.1.1.100). Catalysed by 3-oxoacyl-[acyl-carrier protein] reductase: fabG.
8. 3-Hydroxypimeloyl-[acp] methyl ester => Enoylpimeloyl-[acp] methyl ester. 3-Hydroxypimeloyl-[acp] methyl ester <=> Enoylpimeloyl-[acp] methyl ester + H2O (R10121, EC 4.2.1.59). Catalysed by 3-hydroxyacyl-[acyl-carrier-protein] dehydratase: fabZ.
9. Enoylpimeloyl-[acp] methyl ester => Pimeloyl-[acyl-carrier protein] methyl ester. Reaction R10122. No gene is listed for this step.
10. Pimeloyl-[acyl-carrier protein] methyl ester => Pimeloyl-[acyl-carrier protein]. Pimeloyl-[acyl-carrier protein] methyl ester + H2O <=> Pimeloyl-[acyl-carrier protein] + Methanol (R09725, EC 3.1.1.85). Catalysed by pimeloyl-[acyl-carrier protein] methyl ester esterase: CTM68_10470.

Further reactions:
- 8-Amino-7-(carboxyamino)nonanoate => Dethiobiotin. 8-Amino-7-(carboxyamino)nonanoate + ATP <=> Dethiobiotin + ADP + Orthophosphate (R12934, EC 6.3.3.3). Catalysed by dethiobiotin synthetase: bioD.
- Biotin => Biotinyl-5'-AMP. ATP + Biotin <=> Diphosphate + Biotinyl-5'-AMP (R01074, EC 6.3.4.15). Catalysed by BirA family transcriptional regulator, biotin operon repressor / biotin---[acetyl-CoA-carboxylase] ligase: CTM68_08725.
- Biotinyl-5'-AMP => Holo-[carboxylase]. Biotinyl-5'-AMP + Apo-[carboxylase] <=> AMP + Holo-[carboxylase] (R05145, EC 6.3.4.15). Catalysed by BirA family transcriptional regulator, biotin operon repressor / biotin---[acetyl-CoA-carboxylase] ligase: CTM68_08725.

Modules complete in this genome:
- Biotin biosynthesis, pimeloyl-ACP/CoA => biotin (M00123)
